L-homocysteine biosynthesis in Centipeda flueggei ATCC 43531

Class: Amino-acid biosynthesis. Proteins placed by automatic annotation (unreviewed entries).

Sub-pathway: L-homocysteine from S-adenosyl-L-homocysteine
Step 1 of 1: adenosylhomocysteinase (EC 3.13.2.1). Genes: ahcY (HMPREF0908_0720, C4V2H6)
  S-adenosyl-L-homocysteine + H2O = L-homocysteine + adenosine [RHEA:21708]
